Pathway: Acarbose and validamycin biosynthesis - Clostridium scindens
KEGG pathway csci00525
Organism: Clostridium scindens (Prokaryotes > Bacteria > Clostridia > Lachnoclostridium)
Projected from a reference pathway through KEGG orthologs, so not all of it need apply to this organism.
Class: Metabolism > Biosynthesis of other secondary metabolites

## Reactions
* D-Glucose 1-phosphate => dTDP-glucose. dTTP + D-Glucose 1-phosphate <=> Diphosphate + dTDP-glucose (R02328, EC 2.7.7.24). Catalysed by glucose-1-phosphate thymidylyltransferase: rmlA (HDCHBGLK_03609).
* dTDP-glucose => dTDP-4-oxo-6-deoxy-D-glucose. dTDP-glucose <=> dTDP-4-oxo-6-deoxy-D-glucose + H2O (R06513, EC 4.2.1.46). Catalysed by dTDP-glucose 4,6-dehydratase: rffG_1 (HDCHBGLK_03608).
